A KEGG organism pathway
Organism: Sphingobium amiense (Prokaryotes > Bacteria > Alphaproteobacteria > Sphingobium)
Genes are placed on KEGG's reference pathway by orthology. The organism may not use every step.

## Reactions
- L-Selenocysteine => L-Alanine + Hydrogen selenide. L-Selenocysteine + Reduced acceptor <=> Hydrogen selenide + L-Alanine + Acceptor (R03599, EC 4.4.1.16). Catalysed by cysteine desulfurase / selenocysteine lyase: SAMIE_1026010.
- Selenate => Adenylyl selenate. ATP + Selenate <=> Diphosphate + Adenylyl selenate (R04929, EC 2.7.7.4). Catalysed by bifunctional enzyme CysN/CysC: SAMIE_1024480; sulfate adenylyltransferase subunit 2: SAMIE_1024470.
- L-Selenocystathionine => Selenohomocysteine. L-Selenocystathionine + H2O <=> Selenohomocysteine + Ammonia + Pyruvate (R04941, EC 4.4.1.13). Catalysed by cysteine-S-conjugate beta-lyase: SAMIE_1024740.
- Selenohomocysteine => L-Selenomethionine. Selenohomocysteine + 5-Methyltetrahydropteroyltri-L-glutamate <=> L-Selenomethionine + Tetrahydropteroyltri-L-glutamate (R09365, EC 2.1.1.13). Catalysed by 5-methyltetrahydrofolate--homocysteine methyltransferase: SAMIE_1021250, SAMIE_1021260.
- L-Selenomethionine => Methaneselenol. L-Selenomethionine + H2O <=> Methaneselenol + Ammonia + 2-Oxobutanoate (R04770, EC 4.4.1.11). Catalysed by methionine-gamma-lyase: SAMIE_1029250.
- L-Selenomethionine => Selenomethionyl-tRNA(Met). ATP + L-Selenomethionine + tRNA(Met) <=> AMP + Diphosphate + Selenomethionyl-tRNA(Met) (R04773, EC 6.1.1.10). Catalysed by methionyl-tRNA synthetase: SAMIE_1013070.
- Selenite => Hydrogen selenide. Hydrogen selenide + 3 NADP+ + 3 H2O <=> Selenite + 3 NADPH + 5 H+ (R03596, EC 1.8.1.9). Catalysed by thioredoxin reductase (NADPH): SAMIE_1009830, SAMIE_1029430, SAMIE_2000470.
- Methylselenic acid => Methaneselenol. 2 NADPH + 2 H+ + Methylselenic acid <=> 2 NADP+ + 2 H2O + Methaneselenol (R09372, EC 1.8.1.9). Catalysed by thioredoxin reductase (NADPH): SAMIE_1009830, SAMIE_1029430, SAMIE_2000470.

This pathway is Selenocompound metabolism - Sphingobium amiense.
KEGG pathway sami00450
Class: Metabolism > Metabolism of other amino acids
